Cysteine and methionine metabolism - Pirellula sp. SH-Sr6A
KEGG pathway pir00270
Organism: Pirellula sp. SH-Sr6A (Prokaryotes > Bacteria > Planctomycetota > Pirellula)
The steps and any description are KEGG's general ones. This genome's genes are matched to them by orthology.
Class: Metabolism > Amino acid metabolism

Cysteine biosynthesis, serine => cysteine (module M00021, complete in this genome)
1. L-Serine <=> O-Acetyl-L-serine. L-Serine + Acetyl-CoA <=> O-Acetyl-L-serine + CoA (R00586, EC 2.3.1.30). Catalysed by serine O-acetyltransferase: cysE (VN12_20440).
2. O-Acetyl-L-serine + Hydrogen sulfide => L-Cysteine. O-Acetyl-L-serine + Hydrogen sulfide <=> L-Cysteine + Acetate (R00897, EC 2.5.1.47). Catalysed by cysteine synthase: cysK1_1 (VN12_13330), cysK1_2 (VN12_15860).

Methionine salvage pathway (module M00034, partly present)
1. L-Methionine => S-Adenosyl-L-methionine. Orthophosphate + Diphosphate + S-Adenosyl-L-methionine <=> ATP + L-Methionine + H2O (R00177, EC 2.5.1.6). Catalysed by S-adenosylmethionine synthetase: metK (VN12_03120).
2. S-Adenosyl-L-methionine => S-Adenosylmethioninamine. S-Adenosyl-L-methionine + H+ <=> S-Adenosylmethioninamine + CO2 (R00178, EC 4.1.1.50). Catalysed by S-adenosylmethionine decarboxylase: speH (VN12_23075).
3. S-Adenosylmethioninamine => 5'-Methylthioadenosine. S-Adenosylmethioninamine + Putrescine <=> 5'-Methylthioadenosine + Spermidine (R01920, EC 2.5.1.16). Catalysed by spermidine synthase: speE (VN12_23945).
4. 5'-Methylthioadenosine => 5-Methylthio-D-ribose. Reaction R01401. No gene is listed for this step.
5. 5-Methylthio-D-ribose => S-Methyl-5-thio-D-ribose 1-phosphate. Reaction R04143. No gene is listed for this step.
6. S-Methyl-5-thio-D-ribose 1-phosphate <=> S-Methyl-5-thio-D-ribulose 1-phosphate (R04420, EC 5.3.1.23). Catalysed by methylthioribose-1-phosphate isomerase: mtnA (VN12_13635).
7. S-Methyl-5-thio-D-ribulose 1-phosphate => 2,3-Diketo-5-methylthiopentyl-1-phosphate. S-Methyl-5-thio-D-ribulose 1-phosphate <=> 2,3-Diketo-5-methylthiopentyl-1-phosphate + H2O (R07392, EC 4.2.1.109). Catalysed by methylthioribulose-1-phosphate dehydratase: mtnB_2 (VN12_08945).
8. 2,3-Diketo-5-methylthiopentyl-1-phosphate => 2-Hydroxy-3-keto-5-methylthiopentenyl-1-phosphate. Reaction R07393. No gene is listed for this step.
9. 2-Hydroxy-3-keto-5-methylthiopentenyl-1-phosphate => 1,2-Dihydroxy-5-(methylthio)pent-1-en-3-one. 2-Hydroxy-3-keto-5-methylthiopentenyl-1-phosphate + H2O <=> 1,2-Dihydroxy-5-(methylthio)pent-1-en-3-one + Orthophosphate (R07394, EC 3.1.3.87). Catalysed by 2-hydroxy-3-keto-5-methylthiopentenyl-1-phosphate phosphatase: mtnX (VN12_10040).
- Alternative to steps 8-9: 2,3-Diketo-5-methylthiopentyl-1-phosphate => 1,2-Dihydroxy-5-(methylthio)pent-1-en-3-one. 2,3-Diketo-5-methylthiopentyl-1-phosphate + H2O <=> 1,2-Dihydroxy-5-(methylthio)pent-1-en-3-one + Orthophosphate (R07395, EC 3.1.3.77). Catalysed by enolase-phosphatase E1: VN12_05025.
10. 1,2-Dihydroxy-5-(methylthio)pent-1-en-3-one => 4-Methylthio-2-oxobutanoic acid. 1,2-Dihydroxy-5-(methylthio)pent-1-en-3-one + Oxygen <=> 4-Methylthio-2-oxobutanoic acid + Formate (R07364, EC 1.13.11.54). Catalysed by 1,2-dihydroxy-3-keto-5-methylthiopentene dioxygenase: mtnD_2 (VN12_23810).
11. 4-Methylthio-2-oxobutanoic acid => L-Methionine. Reaction R07396 or R12507. No gene is listed for this step.

Methionine biosynthesis, aspartate => homoserine => methionine (module M00017, partly present)
1. L-Aspartate => 4-Phospho-L-aspartate. ATP + L-Aspartate <=> ADP + 4-Phospho-L-aspartate (R00480, EC 2.7.2.4). Catalysed by aspartate kinase: lysC (VN12_00780).
2. 4-Phospho-L-aspartate => L-Aspartate 4-semialdehyde. L-Aspartate 4-semialdehyde + Orthophosphate + NADP+ <=> 4-Phospho-L-aspartate + NADPH + H+ (R02291, EC 1.2.1.11). Catalysed by aspartate-semialdehyde dehydrogenase: asd (VN12_17000).
3. L-Aspartate 4-semialdehyde <=> L-Homoserine. L-Homoserine + NAD+ <=> L-Aspartate 4-semialdehyde + NADH + H+ (R01773, EC 1.1.1.3). Catalysed by homoserine dehydrogenase: hom (VN12_21010). Alternatively: L-Homoserine + NADP+ <=> L-Aspartate 4-semialdehyde + NADPH + H+ (R01775, EC 1.1.1.3). Catalysed by homoserine dehydrogenase: hom.
4. L-Homoserine <=> O-Succinyl-L-homoserine. Reaction R01777. No gene is listed for this step.
5. O-Succinyl-L-homoserine => L-Cystathionine. O-Succinyl-L-homoserine + L-Cysteine <=> L-Cystathionine + Succinate (R03260, EC 2.5.1.48). Catalysed by cystathionine gamma-synthase: mdeA (VN12_12685), metC_1 (VN12_17065).
6. From the product of step 3: L-Homoserine => O-Phospho-L-homoserine. Reaction R01771. No gene is listed for this step.
7. O-Phospho-L-homoserine => L-Cystathionine. Reaction R13363. No gene is listed for this step.
8. L-Cystathionine => L-Homocysteine. Reaction R01286. No gene is listed for this step.
9. L-Homocysteine => L-Methionine. 5-Methyltetrahydrofolate + L-Homocysteine <=> Tetrahydrofolate + L-Methionine (R00946, EC 2.1.1.13). Catalysed by 5-methyltetrahydrofolate--homocysteine methyltransferase: metH (VN12_00740).

Further reactions
- L-Cystathionine <=> L-Cysteine. L-Cystathionine + H2O <=> L-Cysteine + Ammonia + 2-Oxobutanoate (R01001, EC 4.4.1.1). Catalysed by cystathionine gamma-lyase: metC_2 (VN12_17070).
- S-Adenosyl-L-homocysteine => L-Homocysteine. S-Adenosyl-L-homocysteine + H2O <=> Adenosine + L-Homocysteine (R00192, EC 3.13.2.1). Catalysed by adenosylhomocysteinase: ahcY (VN12_03740).
- 1,2-Dihydroxy-5-(methylthio)pent-1-en-3-one => 3-(Methylthio)propanoate. 1,2-Dihydroxy-5-(methylthio)pent-1-en-3-one + Oxygen <=> 3-(Methylthio)propanoate + Formate + CO (R07363, EC 1.13.11.53). Catalysed by 1,2-dihydroxy-3-keto-5-methylthiopentene dioxygenase: mtnD_2.
- O-Acetyl-L-homoserine => L-Homocysteine. O-Acetyl-L-homoserine + Thiosulfate + Thioredoxin + H+ <=> L-Homocysteine + Sulfite + Thioredoxin disulfide + Acetate (R02026). Catalysed by cystathionine gamma-synthase: mdeA, metC_1.
- O-Acetyl-L-homoserine => L-Cystathionine. O-Acetyl-L-homoserine + L-Cysteine <=> L-Cystathionine + Acetate (R03217, EC 2.5.1.48). Catalysed by cystathionine gamma-synthase: mdeA, metC_1.
- O-Succinyl-L-homoserine => 2-Oxobutanoate. O-Succinyl-L-homoserine + H2O <=> 2-Oxobutanoate + Succinate + Ammonia (R00999, EC 2.5.1.48). Catalysed by cystathionine gamma-synthase: mdeA, metC_1.
- 2-Oxobutanoate <=> (S)-2-Aminobutanoate. (S)-2-Aminobutanoate + 2-Oxoglutarate <=> 2-Oxobutanoate + L-Glutamate (R10991, EC 2.6.1.42). Catalysed by branched-chain amino acid aminotransferase: VN12_05070, ilvE (VN12_19340).
- O-Succinyl-L-homoserine => L-Homocysteine. O-Succinyl-L-homoserine + Hydrogen sulfide <=> L-Homocysteine + Succinate (R01288, EC 2.5.1.48). Catalysed by cystathionine gamma-synthase: mdeA, metC_1.
- L-Cysteine <=> Pyruvate. L-Cysteine + H2O <=> Hydrogen sulfide + Pyruvate + Ammonia (R00782, EC 4.4.1.1). Catalysed by cystathionine gamma-lyase: metC_2.
- 3-Sulfino-L-alanine => 3-Sulfinylpyruvate. 3-Sulfino-L-alanine + 2-Oxoglutarate <=> 3-Sulfinylpyruvate + L-Glutamate (R02619, EC 2.6.1.1). Catalysed by aspartate aminotransferase: aspC (VN12_22965).
- Mercaptopyruvate => 3-Mercaptolactate. 3-Mercaptolactate + NAD+ <=> Mercaptopyruvate + NADH + H+ (R03104, EC 1.1.1.27). Catalysed by L-lactate dehydrogenase: ldh (VN12_07440).
- Mercaptopyruvate => Pyruvate. Mercaptopyruvate + Thioredoxin <=> Hydrogen sulfide + Pyruvate + Thioredoxin disulfide (R03105, EC 2.8.1.2). Catalysed by thiosulfate/3-mercaptopyruvate sulfurtransferase: rhdA (VN12_04850).
- L-Cysteine <=> Mercaptopyruvate. L-Cysteine + 2-Oxoglutarate <=> Mercaptopyruvate + Glutamate (R00896, EC 2.6.1.1). Catalysed by aspartate aminotransferase: aspC.
- L-Cysteate <=> 3-Sulfopyruvate. L-Cysteate + 2-Oxoglutarate <=> 3-Sulfopyruvate + L-Glutamate (R02433, EC 2.6.1.1). Catalysed by aspartate aminotransferase: aspC.
- L-Cystine => Thiocysteine. L-Cystine + H2O <=> Pyruvate + Ammonia + Thiocysteine (R02408, EC 4.4.1.1). Catalysed by cystathionine gamma-lyase: metC_2.
- L-Serine => Dehydroalanine. L-Serine <=> Dehydroalanine + H2O (R00590, EC 4.3.1.17). Catalysed by L-serine dehydratase: sdaA_1 (VN12_09445), sdaA_2 (VN12_09450).
- O-Phospho-L-serine <=> 3-Phosphonooxypyruvate. O-Phospho-L-serine + 2-Oxoglutarate <=> 3-Phosphonooxypyruvate + L-Glutamate (R04173, EC 2.6.1.52). Catalysed by phosphoserine aminotransferase: serC (VN12_14895).
- 3-Phosphonooxypyruvate <=> 3-Phospho-D-glycerate. 3-Phospho-D-glycerate + NAD+ <=> 3-Phosphonooxypyruvate + NADH + H+ (R01513, EC 1.1.1.95). Catalysed by D-3-phosphoglycerate dehydrogenase / 2-oxoglutarate reductase: serA (VN12_14890).
- O-Phospho-L-serine => L-Cysteine. O-Phospho-L-serine + Hydrogen sulfide <=> L-Cysteine + Orthophosphate (R07274, EC 2.5.1.47). Catalysed by cysteine synthase: cysK1_1, cysK1_2.
- (2R)-3-Sulfolactate <=> 3-Sulfopyruvate. (2R)-3-Sulfolactate + NAD+ <=> 3-Sulfopyruvate + NADH + H+ (R07136, EC 1.1.1.37). Catalysed by malate dehydrogenase: mdh (VN12_20515).

Modules complete in this genome
- Cysteine biosynthesis, serine => cysteine (M00021)
